# Human immunodeficiency virus 1 infection - Pteropus alecto (black flying fox)
KEGG pathway pale05170
Organism: Pteropus alecto (black flying fox) (Eukaryotes > Animals > Mammals > Chiroptera)
Projected from a reference pathway through KEGG orthologs, so not all of it need apply to this organism.
Class: Human Diseases > Infectious disease: viral

## Interactions and regulation (reference wiring, genes placed by orthology)
- CXCR4 activates GNAI1 group (GNAI1, GNAI3, GNAI2, GNAO1), GNA11/102877919 [GNAQ] and GNB1 group (GNB1, GNB2, GNB3, GNB4, GNB5, GNG2, GNG3, GNG4, GNG5, GNG7, GNG8, GNG10, GNG11, GNG14, GNG12, GNG13, GNGT1, GNGT2).
- CXCR4 indirectly activates TNF.
- GNAI1 group activates PIK3CB group (PIK3CB, PIK3CA, PIK3CD, PIK3R1, PIK3R2, 102891637 [PIK3R1_2_3]).
- PIK3CB group activates PTK2 and HRAS/KRAS/NRAS.
- PIK3CB group activates Phosphatidylinositol-3,4,5-trisphosphate.
- Phosphatidylinositol-3,4,5-trisphosphate activates AKT3/AKT1/AKT2.
- AKT3/AKT1/AKT2 inhibits BAD by phosphorylation.
- AKT3/AKT1/AKT2 indirectly activates MTOR and NFKB1/RELA.
- MTOR activates RPS6KB1/RPS6KB2 by phosphorylation.
- NFKB1/RELA indirectly activates FOS/JUN.
- PTK2 activates PTK2B.
- PTK2B binds PXN and CRK/CRKL.
- HRAS/KRAS/NRAS activates RAF1.
- RAF1 activates MAP2K1/MAP2K2 by phosphorylation.
- MAP2K1/MAP2K2 activates MAPK3/MAPK1 by phosphorylation.
- GNA11/102877919 [GNAQ] activates PLCG1/PLCG2.
- PLCG1/PLCG2 activates D-myo-Inositol 1,4,5-trisphosphate and Diacylglycerol.
- Diacylglycerol indirectly activates PRKCA/PRKCB/PRKCG.
- D-myo-Inositol 1,4,5-trisphosphate activates ITPR1/ITPR2/ITPR3.
- TNF activates TNFRSF1B.
- TNFRSF1B indirectly inhibits BCL2L1.
- GNB1 group activates RAC1/RAC2/RAC3.
- RAC1/RAC2/RAC3 activates PAK1 group (PAK1, PAK2, PAK3, PAK4, PAK5, PAK6).
- PAK1 group activates LIMK1/LIMK2.
- LIMK1/LIMK2 activates CFL1/CFL2.
- 102891616 [CCR5] activates GNAI1 group, GNA11/102877919 [GNAQ] and GNB1 group.
- 102891616 [CCR5] indirectly activates TNF.
- Calcium cation activates CALML6 group (CALML6, CALM1, CALML4, CALM2, CALM3, 102881744 [CALM], 102891673 [CALM]) and PRKCA/PRKCB/PRKCG.
- CALML6 group binds PPP3CA group (PPP3CA, PPP3CB, PPP3CC, PPP3R1, PPP3R2).
- PPP3CA group activates NFATC1 group (NFATC1, NFATC2, NFATC3, NFATC4) by dephosphorylation.
- TLR2 activates MYD88.
- MYD88 activates the complex of IRAK1 + IRAK4.
- The complex of IRAK1 + IRAK4 activates TRAF6.
- TRAF6 activates the complex of MAP3K7 + TAB1 + TAB2.
- The complex of MAP3K7 + TAB1 + TAB2 activates CHUK/IKBKB/IKBKG.
- The complex of MAP3K7 + TAB1 + TAB2 indirectly activates MAPK3/MAPK1, MAPK13 group (MAPK13, MAPK11, MAPK12, MAPK14) and MAPK10/MAPK9/MAPK8.
- MAPK13 group activates FOS/JUN.
- FOS/JUN induces expression of TNF.
- TLR4 activates MYD88.
- NFKB1/RELA induces expression of 102890009 [IFNA]/102893886 [IFNA], IFNB1 and TNF.
- CGAS activates Cyclic GMP-AMP.
- Cyclic GMP-AMP activates STING1.
- STING1 activates TBK1.
- TBK1 activates IRF3 by phosphorylation.
- IRF3 induces expression of 102890009 [IFNA]/102893886 [IFNA], IFNB1, SAMHD1, 102888261 [TRIM5] and BST2.
- TNF activates TNFRSF1A.
- TNFRSF1A activates the complex of RIPK1 + TRADD + TRAF5 and the complex of FADD + TRADD.
- The complex of FADD + TRADD activates CASP8.
- CASP8 activates CASP3 and BID.
- BID activates BAX and BAK1.
- BAK1 activates 102879159 [CYC]/102893036 [CYC].
- 102879159 [CYC]/102893036 [CYC] activates CASP9.
- CASP9 activates CASP3.
- BAX activates 102879159 [CYC]/102893036 [CYC].
- The complex of RIPK1 + TRADD + TRAF5 + TRAF2 activates CHUK/IKBKB/IKBKG, MAP2K3/MAP2K6 and MAP2K7.
- MAP2K7 activates MAPK10/MAPK9/MAPK8 by phosphorylation.
- MAPK10/MAPK9/MAPK8 activates FOS/JUN.
- MAP2K3/MAP2K6 activates MAPK13 group by phosphorylation.
- FASLG activates FAS.
- FAS activates the complex of FADD + TRADD.
- BAD inhibits BCL2.
- BCL2 inhibits BAX and BAK1.
- The complex of CUL4A/CUL4B + DDB1 + DCAF1 indirectly activates ATM/ATR.
- ATM/ATR activates CHEK1 by phosphorylation.
- CHEK1 activates WEE1/WEE2 by phosphorylation.
- CHEK1 inhibits CDC25C by phosphorylation.
- CDC25C activates CDK1 by dephosphorylation.
- WEE1/WEE2 inhibits CDK1 by phosphorylation.
- CD3E group (CD3E, CD3G, CD3D, CD247, 102891942 [TRBV], 102898423 [TRBV]) indirectly inhibits FASLG.
- The complex of TAP1/TAP2 + TAPBP binds the complex of PDIA3 + CALR.
- The complex of PDIA3 + CALR binds 102885874 [MHC1]/102887544 [MHC1]/102898809 [MHC1].
- 102885874 [MHC1]/102887544 [MHC1]/102898809 [MHC1] binds B2M.
- 102885874 [MHC1]/102887544 [MHC1]/102898809 [MHC1] changes state to 102885874 [MHC1]/102887544 [MHC1]/102898809 [MHC1].
- 102885874 [MHC1]/102887544 [MHC1]/102898809 [MHC1] binds AP1B1 group (AP1B1, AP1G2, AP1G1, AP1M1, AP1M2, AP1S1, AP1S2, AP1S3).

## Genes
- PIK3CB (102880320): phosphatidylinositol 4,5-bisphosphate 3-kinase catalytic subunit beta isoform [K00922; EC 2.7.1.153]
- PIK3CA (102889227): phosphatidylinositol 4,5-bisphosphate 3-kinase catalytic subunit alpha isoform [K00922; EC 2.7.1.153]
- PIK3CD (102889576): LOW QUALITY PROTEIN: phosphatidylinositol 4,5-bisphosphate 3-kinase catalytic subunit delta isoform [K00922; EC 2.7.1.153]
- PLCG1 (102896228): 1-phosphatidylinositol 4,5-bisphosphate phosphodiesterase gamma-1 isoform X1 [K01116; EC 3.1.4.11]
- CDK1 (102885939): cyclin-dependent kinase 1 [K02087; EC 2.7.11.22, 2.7.11.23]
- BAD (102877892): bcl2-associated agonist of cell death isoform X1 [K02158]
- BAX (102885135): apoptosis regulator BAX isoform X1 [K02159]
- BCL2 (102896443): apoptosis regulator Bcl-2 [K02161]
- 102881744: calmodulin-like [K02183]
- CALML6 (102884196): calmodulin-like protein 6 [K02183]
- CALM1 (102886058): calmodulin-1 [K02183]
- 102891673: calmodulin-like [K02183]
- CALML4 (102893109): LOW QUALITY PROTEIN: calmodulin-like protein 4 [K02183]
- CALM2 (102894226): calmodulin-2 isoform X1 [K02183]
- CALM3 (102897273): calmodulin-3 [K02183]
- CASP3 (102897289): caspase-3 [K02187; EC 3.4.22.56]
- CHEK1 (102882405): serine/threonine-protein kinase Chk1 [K02216; EC 2.7.11.1]
- FADD (102892511): FAS-associated death domain protein [K02373]
- NFKB1 (102880692): nuclear factor NF-kappa-B p105 subunit isoform X1 [K02580]
- PIK3R1 (102879163): phosphatidylinositol 3-kinase regulatory subunit alpha isoform X1 [K02649]
- PIK3R2 (102879453): phosphatidylinositol 3-kinase regulatory subunit beta [K02649]
- 102891637: phosphoinositide-3-kinase regulatory subunit alpha/beta/delta [K02649]
- PRKCA (102887078): protein kinase C alpha type [K02677; EC 2.7.11.13]
- HRAS (102896270): GTPase HRas isoform X3 [K02833]
- RIPK1 (102885162): receptor-interacting serine/threonine-protein kinase 1 [K02861; EC 2.7.11.1]
- SKP1 (102885538): S-phase kinase-associated protein 1 [K03094]
- TNF (102887632): tumor necrosis factor [K03156]
- TNFRSF1A (102885752): tumor necrosis factor receptor superfamily member 1A [K03158]
- TRADD (102893401): tumor necrosis factor receptor type 1-associated DEATH domain protein [K03171]
- TRAF2 (102889343): TNF receptor-associated factor 2 isoform X1 [K03173; EC 2.3.2.27]
- TRAF6 (102886476): TNF receptor-associated factor 6 isoform X1 [K03175; EC 2.3.2.27]
- CUL1 (102887109): cullin-1 [K03347]
- FBXW11 (102893556): F-box/WD repeat-containing protein 11 isoform X6 [K03362]
- BTRC (102895058): F-box/WD repeat-containing protein 1A isoform X3 [K03362]
- RBX1 (102893437): E3 ubiquitin-protein ligase RBX1 [K03868; EC 2.3.2.32]
- ELOC (102895455): elongin-C [K03872]
- ELOB (102895498): elongin-B [K03873]
- 102891616: C-C chemokine receptor type 5 [K04180]
- CXCR4 (102888277): C-X-C chemokine receptor type 4 [K04189]
- GNG14 (102877921): putative guanine nucleotide-binding protein G(I)/G(S)/G(O) subunit gamma-14 [K04347]
- GNG12 (102886682): guanine nucleotide-binding protein G(I)/G(S)/G(O) subunit gamma-12 [K04347]
- PPP3CA (102880029): serine/threonine-protein phosphatase 2B catalytic subunit alpha isoform isoform X1 [K04348; EC 3.1.3.16]
- PPP3CB (102883156): serine/threonine-protein phosphatase 2B catalytic subunit beta isoform isoform X1 [K04348; EC 3.1.3.16]
- PPP3CC (102898473): serine/threonine-protein phosphatase 2B catalytic subunit gamma isoform isoform X1 [K04348; EC 3.1.3.16]
- RAF1 (102893439): RAF proto-oncogene serine/threonine-protein kinase isoform X1 [K04366; EC 2.7.11.1]
- MAP2K1 (102897122): dual specificity mitogen-activated protein kinase kinase 1 isoform X1 [K04368; EC 2.7.12.2]
- MAP2K2 (102879034): dual specificity mitogen-activated protein kinase kinase 2 [K04369; EC 2.7.12.2]
- MAPK3 (102885749): mitogen-activated protein kinase 3 [K04371; EC 2.7.11.24]
- MAPK1 (102895390): mitogen-activated protein kinase 1 [K04371; EC 2.7.11.24]
- FOS (102891428): proto-oncogene c-Fos [K04379]
- FASLG (102883204): tumor necrosis factor ligand superfamily member 6 [K04389]
- FAS (102879561): tumor necrosis factor receptor superfamily member 6 isoform X5 [K04390]
- RAC1 (102897644): ras-related C3 botulinum toxin substrate 1 isoform X1 [K04392]
- CASP8 (102878181): caspase-8 [K04398; EC 3.4.22.61]
- CASP9 (102878565): caspase-9 [K04399; EC 3.4.22.62]
- TAB1 (102882572): TGF-beta-activated kinase 1 and MAP3K7-binding protein 1 [K04403]
- TAB2 (102898592): TGF-beta-activated kinase 1 and MAP3K7-binding protein 2 [K04404]
- PAK1 (102880323): LOW QUALITY PROTEIN: serine/threonine-protein kinase PAK 1 [K04409; EC 2.7.11.1]
- PAK2 (102886796): serine/threonine-protein kinase PAK 2 [K04410; EC 2.7.11.1]
- MAP3K7 (102882452): mitogen-activated protein kinase kinase kinase 7 isoform X1 [K04427; EC 2.7.11.25]
- MAP2K7 (102892533): dual specificity mitogen-activated protein kinase kinase 7 [K04431; EC 2.7.12.2]
- MAP2K3 (102886389): dual specificity mitogen-activated protein kinase kinase 3 isoform X1 [K04432; EC 2.7.12.2]
- MAP2K6 (102888822): dual specificity mitogen-activated protein kinase kinase 6 [K04433; EC 2.7.12.2]
- CRK (102885553): adapter molecule crk isoform X1 [K04438]
- CRKL (102898080): crk-like protein [K04438]
- MAPK10 (102885064): mitogen-activated protein kinase 10 isoform X5 [K04440; EC 2.7.11.24]
- MAPK9 (102890689): mitogen-activated protein kinase 9 isoform X1 [K04440; EC 2.7.11.24]
- MAPK8 (102892777): mitogen-activated protein kinase 8 isoform X1 [K04440; EC 2.7.11.24]
- MAPK13 (102877720): mitogen-activated protein kinase 13 [K04441; EC 2.7.11.24]
- MAPK11 (102888602): mitogen-activated protein kinase 11 isoform X1 [K04441; EC 2.7.11.24]
- MAPK12 (102888845): mitogen-activated protein kinase 12 isoform X1 [K04441; EC 2.7.11.24]
- MAPK14 (102895900): mitogen-activated protein kinase 14 isoform X1 [K04441; EC 2.7.11.24]
- NFATC1 (102880857): nuclear factor of activated T-cells, cytoplasmic 1 isoform X1 [K04446]
- JUN (102896121): transcription factor AP-1 [K04448]
- AKT3 (102879337): RAC-gamma serine/threonine-protein kinase isoform X1 [K04456; EC 2.7.11.1]
- AKT1 (102885144): RAC-alpha serine/threonine-protein kinase isoform X1 [K04456; EC 2.7.11.1]
- AKT2 (102898305): LOW QUALITY PROTEIN: RAC-beta serine/threonine-protein kinase [K04456; EC 2.7.11.1]
- CHUK (102879469): inhibitor of nuclear factor kappa-B kinase subunit alpha [K04467; EC 2.7.11.10]
- GNAO1 (102884654): guanine nucleotide-binding protein G(o) subunit alpha isoform X2 [K04534]
- GNB1 (102883771): guanine nucleotide-binding protein G(I)/G(S)/G(T) subunit beta-1 [K04536]
- GNB2 (102882744): guanine nucleotide-binding protein G(I)/G(S)/G(T) subunit beta-2 [K04537]
- GNB4 (102890410): guanine nucleotide-binding protein subunit beta-4 [K04538]
- GNB5 (102881664): guanine nucleotide-binding protein subunit beta-5 [K04539]
- GNG3 (102888735): guanine nucleotide-binding protein G(I)/G(S)/G(O) subunit gamma-3 [K04540]
- GNG4 (102889599): guanine nucleotide-binding protein G(I)/G(S)/G(O) subunit gamma-4 [K04541]
- GNG5 (102879439): guanine nucleotide-binding protein G(I)/G(S)/G(O) subunit gamma-5 [K04542]
- GNG7 (102886041): guanine nucleotide-binding protein G(I)/G(S)/G(O) subunit gamma-7 [K04543]
- GNG8 (112479655): guanine nucleotide-binding protein G(I)/G(S)/G(O) subunit gamma-8 isoform X1 [K04544]
- GNG10 (107196679): guanine nucleotide-binding protein G(I)/G(S)/G(O) subunit gamma-10 [K04545]
- GNG11 (102898925): guanine nucleotide-binding protein G(I)/G(S)/G(O) subunit gamma-11 [K04546]
- GNG13 (102892764): guanine nucleotide-binding protein G(I)/G(S)/G(O) subunit gamma-13 isoform X6 [K04547]
- GNGT1 (102898674): guanine nucleotide-binding protein G(T) subunit gamma-T1 [K04548]
- GNGT2 (102881686): guanine nucleotide-binding protein G(I)/G(S)/G(O) subunit gamma-T2 [K04549]
- BCL2L1 (102887704): bcl-2-like protein 1 [K04570]
- GNAI1 (102885642): guanine nucleotide-binding protein G(i) subunit alpha-1 [K04630]
- GNAI3 (102892785): guanine nucleotide-binding protein G(k) subunit alpha [K04630]
- GNAI2 (102898665): guanine nucleotide-binding protein G(i) subunit alpha-2 [K04630]
- 102877919: guanine nucleotide-binding protein G(q) subunit alpha [K04634]
- GNA11 (102888619): guanine nucleotide-binding protein subunit alpha-11 [K04635]
- RPS6KB1 (102889369): ribosomal protein S6 kinase beta-1 isoform X1 [K04688; EC 2.7.11.1]
- RPS6KB2 (102891214): ribosomal protein S6 kinase beta-2 isoform X1 [K04688; EC 2.7.11.1]
- BID (102887379): BH3-interacting domain death agonist isoform X3 [K04726]
- ATM (102898588): serine-protein kinase ATM isoform X1 [K04728; EC 2.7.11.1]
- MYD88 (102890488): myeloid differentiation primary response protein MyD88 [K04729]
- IRAK1 (102894152): interleukin-1 receptor-associated kinase 1 [K04730; EC 2.7.11.1]
- IRAK4 (102880867): interleukin-1 receptor-associated kinase 4 isoform X1 [K04733; EC 2.7.11.1]
- NFKBIA (102891056): NF-kappa-B inhibitor alpha [K04734]
- RELA (102878395): transcription factor p65 [K04735]
- ITPR1 (102894982): inositol 1,4,5-trisphosphate receptor type 1 [K04958]
- ITPR2 (102896356): inositol 1,4,5-trisphosphate receptor type 2 isoform X1 [K04959]
- ITPR3 (102881783): inositol 1,4,5-trisphosphate receptor type 3 [K04960]
- TNFRSF1B (102880090): tumor necrosis factor receptor superfamily member 1B [K05141]
- TBK1 (102878859): serine/threonine-protein kinase TBK1 isoform X1 [K05410; EC 2.7.11.10]
- IRF3 (102878862): interferon regulatory factor 3 isoform X2 [K05411]
- 102890009: interferon alpha [K05414]
- 102893886: interferon alpha [K05414]
- IFNB1 (102890512): interferon beta [K05415]
- TAP1 (102893312): antigen peptide transporter 1 [K05653; EC 7.4.2.14]
- TAP2 (102894050): antigen peptide transporter 2 [K05654; EC 7.4.2.14]
- PTK2 (102898998): focal adhesion kinase 1 [K05725; EC 2.7.10.2]
- PAK3 (102886090): serine/threonine-protein kinase PAK 3 [K05733; EC 2.7.11.1]
- PAK4 (102880509): serine/threonine-protein kinase PAK 4 isoform X1 [K05734; EC 2.7.11.1]
- PAK6 (102896564): serine/threonine-protein kinase PAK 6 [K05735; EC 2.7.11.1]
- PAK5 (102884535): serine/threonine-protein kinase PAK 5 isoform X2 [K05736; EC 2.7.11.1]
- LIMK1 (102890594): LIM domain kinase 1 isoform X1 [K05743; EC 2.7.11.1]
- LIMK2 (102896062): LIM domain kinase 2 isoform X3 [K05744; EC 2.7.11.1]
- PXN (102891920): paxillin isoform X2 [K05760]
- CFL1 (102886318): cofilin-1 [K05765]
- CFL2 (102893502): cofilin-2 [K05765]
- PLCG2 (102883128): 1-phosphatidylinositol 4,5-bisphosphate phosphodiesterase gamma-2 [K05859; EC 3.1.4.11]
- CDC25C (102894193): M-phase inducer phosphatase 3 isoform X3 [K05867; EC 3.1.3.48]
- CCNB1 (102880158): G2/mitotic-specific cyclin-B1 [K05868]
- PTK2B (102886432): protein-tyrosine kinase 2-beta [K05871; EC 2.7.10.2]
- PPP3R1 (102894471): calcineurin subunit B type 1 [K06268]
- PPP3R2 (102895490): calcineurin subunit B type 2 [K06268]
- CD3D (102894486): T-cell surface glycoprotein CD3 delta chain [K06450]
- CD3E (102894744): T-cell surface glycoprotein CD3 epsilon chain [K06451]
- CD3G (102894240): T-cell surface glycoprotein CD3 gamma chain [K06452]
- CD247 (102896086): T-cell surface glycoprotein CD3 zeta chain [K06453]
- WEE1 (102878200): wee1-like protein kinase [K06632; EC 2.7.11.1]
- WEE2 (102880081): wee1-like protein kinase 2 [K06632; EC 2.7.11.1]
- ATR (102889339): LOW QUALITY PROTEIN: serine/threonine-protein kinase ATR [K06640; EC 2.7.11.1]
- BST2 (102896133): bone marrow stromal cell antigen 2 [K06731]
- 102885874: HLA class I histocompatibility antigen, B-48 alpha chain-like [K06751]
- 102887544: H-2 class I histocompatibility antigen, Q10 alpha chain isoform X2 [K06751]
- 102898809: LOW QUALITY PROTEIN: HLA class I histocompatibility antigen, alpha chain G-like [K06751]
- MTOR (102885092): serine/threonine-protein kinase mTOR [K07203; EC 2.7.11.1]
- IKBKB (102893261): inhibitor of nuclear factor kappa-B kinase subunit beta isoform X1 [K07209; EC 2.7.11.10]
- IKBKG (102880203): NF-kappa-B essential modulator isoform X1 [K07210]
- GNB3 (102893506): guanine nucleotide-binding protein G(I)/G(S)/G(T) subunit beta-3 [K07825]
- GNG2 (102886028): guanine nucleotide-binding protein G(I)/G(S)/G(O) subunit gamma-2 [K07826]
- KRAS (102895590): GTPase KRas isoform X1 [K07827]
- NRAS (102885950): GTPase NRas isoform X2 [K07828]
- RAC2 (102885507): ras-related C3 botulinum toxin substrate 2 [K07860]
- RAC3 (102887421): ras-related C3 botulinum toxin substrate 3 [K07861]
- B2M (102896885): beta-2-microglobulin [K08055]
- PDIA3 (102879108): protein disulfide-isomerase A3 [K08056; EC 5.3.4.1]
- CALR (102881831): calreticulin [K08057]
- TAPBP (102886138): tapasin isoform X1 [K08058]
- 102879159: cytochrome c [K08738]
- 102893036: cytochrome c [K08738]
- TRAF5 (102879730): TNF receptor-associated factor 5 isoform X1 [K09849]
- TLR2 (102893057): toll-like receptor 2 precursor [K10159]
- TLR4 (102897365): toll-like receptor 4 precursor [K10160]
- CUL4A (102883045): cullin-4A [K10609]
- CUL4B (102892859): cullin-4B isoform X1 [K10609]
- DDB1 (102897514): DNA damage-binding protein 1 [K10610]
- RNF7 (102897338): RING-box protein 2 [K10611]
- CUL5 (102897835): cullin-5 isoform X1 [K10612]
- 102888261: tripartite motif-containing protein 34 [K10648; EC 2.3.2.27]
- 102891942: T-cell receptor beta chain V region [K10785]
- 102898423: T-cell receptor beta chain V region [K10785]
- DCAF1 (102882627): DDB1- and CUL4-associated factor 1 isoform X1 [K11789; EC 2.7.11.1]
- AP1G2 (102878993): AP-1 complex subunit gamma-1 [K12391]
- AP1G1 (102892002): AP-1 complex subunit gamma-1 [K12391]
- AP1B1 (102885294): AP-1 complex subunit beta-1 [K12392]
- AP1M1 (102889280): AP-1 complex subunit mu [K12393]
- AP1M2 (102893380): AP-1 complex subunit mu [K12393]
- AP1S1 (102879773): AP-1 complex subunit sigma 1/2 [K12394]
- AP1S2 (102886905): AP-1 complex subunit sigma 1/2 [K12394]
- AP1S3 (102893225): AP-1 complex subunit sigma-3 [K12395]
- STING1 (102888203): stimulator of interferon genes protein [K12654]
- BAK1 (102883540): bcl-2 homologous antagonist/killer [K14021]
- NFATC2 (102886274): nuclear factor of activated T-cells, cytoplasmic 2 isoform X1 [K17332]
- NFATC3 (102884312): LOW QUALITY PROTEIN: nuclear factor of activated T-cells, cytoplasmic 3 [K17333]
- NFATC4 (102888827): nuclear factor of activated T-cells, cytoplasmic 4 [K17334]
- CGAS (102883365): cyclic GMP-AMP synthase isoform X1 [K17834; EC 2.7.7.86]
- PRKCB (102880663): protein kinase C beta type [K19662; EC 2.7.11.13]
- PRKCG (102888961): protein kinase C gamma type [K19663; EC 2.7.11.13]
- CCNB2 (102892539): G2/mitotic-specific cyclin-B2 isoform X1 [K21770]
- CCNB3 (102891938): G2/mitotic-specific cyclin-B3 isoform X2 [K21771]
- SAMHD1 (102889853): deoxynucleoside triphosphate triphosphohydrolase SAMHD1 isoform X1 [K22544; EC 3.1.5.-]
- TAPBPL (102887084): tapasin-related protein [K28445]
